Protoheme biosynthesis in Fictibacillus macauensis ZFHKF-1

Class: Porphyrin-containing compound metabolism. Proteins placed by automatic annotation (unreviewed entries).

Member: coproporphyrinogen III oxidase (coproporphyrin-forming) (EC 1.3.3.15). Genes: A374_08369 (I8UG08)
  coproporphyrinogen III + 3 O2 = coproporphyrin III + 3 H2O2 [RHEA:43436]
Member: coproporphyrin ferrochelatase (EC 4.99.1.9). Genes: cpfC (A374_08374, I8J264)
  Fe-coproporphyrin III + 2 H(+) = coproporphyrin III + Fe(2+) [RHEA:49572]
